Organism: Mus musculus
EC: 2.7.4.6

## Reactions catalysed
Adenosine triphosphate + Uridine 5'-diphosphate => Adenosine diphosphate + Uridine triphosphate

## Function
Major role in the synthesis of nucleoside triphosphates other than ATP. The ATP gamma phosphate is transferred to the NDP beta phosphate via a ping-pong mechanism, using a phosphorylated active-site intermediate. Through the catalyzed exchange of gamma-phosphate between di- and triphosphonucleosides participates in regulation of intracellular nucleotide homeostasis. Binds to anionic phospholipids, predominantly to cardiolipin; the binding inhibits its phosphotransfer activity. Acts as mitochondria-specific NDK; its association with cardiolipin-containing mitochondrial inner membrane is coupled to respiration suggesting that ADP locally regenerated in the mitochondrion innermembrane space by its activity is directly taken up via ANT ADP/ATP translocase into the matrix space to stimulate respiratory ATP regeneration. Proposed to increase GTP-loading on dynamin-related GTPase OPA1 in mitochondria. In vitro can induce liposome cross-linking suggesting that it can cross-link inner and outer membranes to form contact sites, and promotes intermembrane migration of anionic phosphoplipids. Promotes the redistribution of cardiolipin between the mitochondrial inner membrane and outer membrane which is implicated in pro-apoptotic signaling (By similarity).

Enzyme or complex: Nucleoside diphosphate kinase B (Nucleoside diphosphate kinase, mitochondrial, Nme4, UniProt Q9WV84)